One carbon pool by folate - Leishmania panamensis
KEGG pathway lpan00670
Organism: Leishmania panamensis (Eukaryotes > Protists > Euglenozoa > Kinetoplasts)
Projected from a reference pathway through KEGG orthologs, so not all of it need apply to this organism.
Only part of this genome's gene assignments is listed here.
Class: Metabolism > Metabolism of cofactors and vitamins

C1-unit interconversion, eukaryotes (module M00141, complete in this genome):
1. Tetrahydrofolate <=> 5,10-Methylenetetrahydrofolate. 5,10-Methylenetetrahydrofolate + Glycine + H2O <=> Tetrahydrofolate + L-Serine (R00945, EC 2.1.2.1). Catalysed by glycine hydroxymethyltransferase: SHMT-S (LPMP_141300), SHMT-L (LPMP_282500).
2. 5,10-Methylenetetrahydrofolate <=> 5,10-Methenyltetrahydrofolate. 5,10-Methylenetetrahydrofolate + NADP+ <=> 5,10-Methenyltetrahydrofolate + NADPH (R01220, EC 1.5.1.5). Catalysed by methylenetetrahydrofolate dehydrogenase (NADP+) / methenyltetrahydrofolate cyclohydrolase / formyltetrahydrofolate synthetase: FTHS (LPMP_302520).
3. 5,10-Methenyltetrahydrofolate <=> 10-Formyltetrahydrofolate. 5,10-Methenyltetrahydrofolate + H2O <=> 10-Formyltetrahydrofolate + H+ (R01655, EC 3.5.4.9). Catalysed by methylenetetrahydrofolate dehydrogenase (NADP+) / methenyltetrahydrofolate cyclohydrolase / formyltetrahydrofolate synthetase: FTHS.
4. 10-Formyltetrahydrofolate <=> Tetrahydrofolate. Tetrahydrofolate + Formate + ATP <=> ADP + Orthophosphate + 10-Formyltetrahydrofolate (R00943, EC 6.3.4.3). Catalysed by methylenetetrahydrofolate dehydrogenase (NADP+) / methenyltetrahydrofolate cyclohydrolase / formyltetrahydrofolate synthetase: FTHS.

Methionine degradation (module M00035, partly present):
1. L-Methionine => S-Adenosyl-L-methionine. Orthophosphate + Diphosphate + S-Adenosyl-L-methionine <=> ATP + L-Methionine + H2O (R00177, EC 2.5.1.6). Catalysed by S-adenosylmethionine synthetase: METK (LPMP_303480).
2. S-Adenosyl-L-methionine => S-Adenosyl-L-homocysteine. Reaction R04858.
3. S-Adenosyl-L-homocysteine => L-Homocysteine. Reaction R00192.
4. L-Serine + L-Homocysteine => L-Cystathionine. L-Serine + L-Homocysteine <=> L-Cystathionine + H2O (R01290, EC 4.2.1.22). Catalysed by cystathionine beta-synthase: CYSB (LPMP_170210).

Further reactions:
Tetrahydrofolate <=> 5,10-Methylenetetrahydrofolate. [Protein]-S8-aminomethyldihydrolipoyllysine + Tetrahydrofolate <=> Dihydrolipoylprotein + 5,10-Methylenetetrahydrofolate + Ammonia (R04125, EC 2.1.2.10). Catalysed by glycine cleavage system T protein (aminomethyltransferase): GCVT1 (LPMP_353910).
5,10-Methylenetetrahydrofolate <=> Dihydrofolate. dUMP + 5,10-Methylenetetrahydrofolate <=> Dihydrofolate + dTMP (R02101, EC 2.1.1.45). Catalysed by dihydrofolate reductase / thymidylate synthase: DHFR-TS (LPMP_060820).
Dihydrofolate <=> Tetrahydrofolate. Tetrahydrofolate + NAD+ <=> Dihydrofolate + NADH + H+ (R00936, EC 1.5.1.3). Catalysed by dihydrofolate reductase / thymidylate synthase: DHFR-TS.
Dihydrofolate <=> Tetrahydrofolate. Tetrahydrofolate + NADP+ <=> Dihydrofolate + NADPH + H+ (R00939, EC 1.5.1.3). Catalysed by dihydrofolate reductase / thymidylate synthase: DHFR-TS.
5,10-Methenyltetrahydrofolate => Folinic acid. Folinic acid <=> 5,10-Methenyltetrahydrofolate + H2O (R02300, EC 2.1.2.10). Catalysed by glycine cleavage system T protein (aminomethyltransferase): GCVT1.
Folate => Tetrahydrofolate. Tetrahydrofolate + 2 NAD+ <=> Folate + 2 NADH + 2 H+ (R00937, EC 1.5.1.3). Catalysed by dihydrofolate reductase / thymidylate synthase: DHFR-TS.
Folate => Tetrahydrofolate. Tetrahydrofolate + 2 NADP+ <=> Folate + 2 NADPH + 2 H+ (R00940, EC 1.5.1.3). Catalysed by dihydrofolate reductase / thymidylate synthase: DHFR-TS.
Folate <=> Dihydrofolate. Dihydrofolate + NAD+ <=> Folate + NADH + H+ (R02235, EC 1.5.1.3). Catalysed by dihydrofolate reductase / thymidylate synthase: DHFR-TS.
Folate <=> Dihydrofolate. Dihydrofolate + NADP+ <=> Folate + NADPH + H+ (R02236, EC 1.5.1.3). Catalysed by dihydrofolate reductase / thymidylate synthase: DHFR-TS.

Other genes on the map:
GCVP (LPMP_260050): glycine cleavage system P protein (glycine dehydrogenase) [K00281; EC 1.4.4.2]
GCVL-1 (LPMP_291840): dihydrolipoamide dehydrogenase, putative [K00382; EC 1.8.1.4]
LPMP_312470: 2-oxoglutarate dehydrogenase, e3 component, lipoamidedehydrogenase-like protein [K00382; EC 1.8.1.4]
LPMP_312480: acetoin dehydrogenase e3 component-like protein [K00382; EC 1.8.1.4]
GCVL-2 (LPMP_323490): dihydrolipoamide dehydrogenase, putative [K00382; EC 1.8.1.4]
GCVH (LPMP_344580): glycine cleavage system H protein [K02437]

Modules complete in this genome:
C1-unit interconversion, eukaryotes (M00141)
Glycine cleavage system (M00621)
